Tetrahydrofolate biosynthesis in Pedococcus cremeus

Class: Cofactor biosynthesis. Proteins placed by automatic annotation (unreviewed entries).

Sub-pathway: 2-amino-4-hydroxy-6-hydroxymethyl-7,8-dihydropteridine diphosphate from 7,8-dihydroneopterin triphosphate
Step 4 of 4: 2-amino-4-hydroxy-6-hydroxymethyldihydropteridine diphosphokinase (EC 2.7.6.3); dihydroneopterin aldolase (EC 4.1.2.25). Genes: SAMN05216199_2809 (A0A1H9WCI6)
  6-hydroxymethyl-7,8-dihydropterin + ATP = (7,8-dihydropterin-6-yl)methyl diphosphate + AMP + H(+) [RHEA:11412]
  7,8-dihydroneopterin = 6-hydroxymethyl-7,8-dihydropterin + glycolaldehyde [RHEA:10540]

Sub-pathway: 7,8-dihydrofolate from 2-amino-4-hydroxy-6-hydroxymethyl-7,8-dihydropteridine diphosphate and 4-aminobenzoate
Step 1 of 2: dihydropteroate synthase (EC 2.5.1.15). Genes: SAMN05216199_2810 (A0A1H9WCF9)
  (7,8-dihydropterin-6-yl)methyl diphosphate + 4-aminobenzoate = 7,8-dihydropteroate + diphosphate [RHEA:19949]

Sub-pathway: 5,6,7,8-tetrahydrofolate from 7,8-dihydrofolate
Step 1 of 1: dihydrofolate reductase (EC 1.5.1.3). Genes: SAMN05216199_2124 (A0A1H9UW80)
  (6S)-5,6,7,8-tetrahydrofolate + NADP(+) = 7,8-dihydrofolate + NADPH + H(+) [RHEA:15009]
